Organism: Roseovarius lutimaris. Proteins placed by automatic annotation (unreviewed entries).

Sub-pathway: pyridoxine 5'-phosphate from D-erythrose 4-phosphate
Step 4 of 5: 4-hydroxythreonine-4-phosphate dehydrogenase (EC 1.1.1.262). Genes: pdxA (SAMN04487859_103179, A0A1I4ZF22)
  4-(phosphooxy)-L-threonine + NAD(+) = 3-amino-2-oxopropyl phosphate + CO2 + NADH [RHEA:32275]
Step 5 of 5: pyridoxine 5'-phosphate synthase (EC 2.6.99.2). Genes: pdxJ (SAMN04487859_109126, A0A1I5C543)
  3-amino-2-oxopropyl phosphate + 1-deoxy-D-xylulose 5-phosphate = pyridoxine 5'-phosphate + phosphate + 2 H2O + H(+) [RHEA:15265]

Pathway: pyridoxine 5'-phosphate biosynthesis (cofactor biosynthesis) in Roseovarius lutimaris.
